CTP biosynthesis via de novo pathway in Nonomuraea endophytica

Class: Pyrimidine metabolism. Proteins placed by automatic annotation (unreviewed entries).

Sub-pathway: UDP from UMP (UMPK route)
Step 1 of 1: UMP kinase (EC 2.7.4.22). Genes: pyrH (HNR40_005161, A0A7W8EGC1)
  UMP + ATP = UDP + ADP [RHEA:24400]

Sub-pathway: CTP from UDP
Step 2 of 2: CTP synthase (glutamine hydrolyzing) (EC 6.3.4.2). Genes: HNR40_010687 (A0A7W8AHX1)
  UTP + L-glutamine + ATP + H2O = CTP + L-glutamate + ADP + phosphate + 2 H(+) [RHEA:26426]
Step 2 of 2: CTP synthase (glutamine hydrolyzing) (EC 6.3.4.2). Genes: pyrG (HNR40_002747, A0A7W8EF64)
  UTP + L-glutamine + ATP + H2O = CTP + L-glutamate + ADP + phosphate + 2 H(+) [RHEA:26426]
  L-glutamine + H2O = L-glutamate + NH4(+) [RHEA:15889]
  UTP + NH4(+) + ATP = CTP + ADP + phosphate + 2 H(+) [RHEA:16597]
